A KEGG organism pathway
Organism: Colletotrichum higginsianum (Eukaryotes > Fungi > Ascomycetes > Sordariomycetes)
The steps and any description are KEGG's general ones. This genome's genes are matched to them by orthology.

Reaction sequence 1:
Step 1: Formaldehyde => Glycerone. D-Xylulose 5-phosphate + Formaldehyde <=> D-Glyceraldehyde 3-phosphate + Glycerone (R01440, EC 2.2.1.3). Catalysed by dihydroxyacetone synthase: CH63R_06688, CH63R_13541.
Step 2: Glycerone => Glycerone phosphate. ATP + Glycerone <=> ADP + Glycerone phosphate (R01011, EC 2.7.1.29). Catalysed by triose/dihydroxyacetone kinase / FAD-AMP lyase (cyclizing): CH63R_04175, CH63R_06617, CH63R_12165.
Step 3: Glycerone phosphate <=> D-Fructose 1,6-bisphosphate. D-Fructose 1,6-bisphosphate <=> Glycerone phosphate + D-Glyceraldehyde 3-phosphate (R01068, EC 4.1.2.13). Catalysed by fructose-bisphosphate aldolase, class II: CH63R_06123, CH63R_06281, CH63R_06423.
Step 4: D-Fructose 1,6-bisphosphate => D-Fructose 6-phosphate. D-Fructose 1,6-bisphosphate + H2O <=> D-Fructose 6-phosphate + Orthophosphate (R00762, EC 3.1.3.11). Catalysed by fructose-1,6-bisphosphatase I: CH63R_14161.

Reaction sequence 2:
Step 1: 3-Phospho-D-glycerate => 3-Phosphonooxypyruvate. 3-Phospho-D-glycerate + NAD+ <=> 3-Phosphonooxypyruvate + NADH + H+ (R01513, EC 1.1.1.95). Catalysed by D-3-phosphoglycerate dehydrogenase / 2-oxoglutarate reductase: CH63R_04482, CH63R_08136.
Step 2: 3-Phosphonooxypyruvate => O-Phospho-L-serine. O-Phospho-L-serine + 2-Oxoglutarate <=> 3-Phosphonooxypyruvate + L-Glutamate (R04173, EC 2.6.1.52). Catalysed by phosphoserine aminotransferase: CH63R_09384.
Step 3: O-Phospho-L-serine => L-Serine. O-Phospho-L-serine + H2O <=> L-Serine + Orthophosphate (R00582, EC 3.1.3.3). Catalysed by phosphoserine phosphatase: CH63R_07261.

Further reactions:
* Glycine => L-Serine. 5,10-Methylenetetrahydrofolate + Glycine + H2O <=> Tetrahydrofolate + L-Serine (R00945, EC 2.1.2.1). Catalysed by glycine hydroxymethyltransferase: CH63R_01190, CH63R_09442.
* L-Serine => Hydroxypyruvate. L-Serine + Glyoxylate <=> Hydroxypyruvate + Glycine (R00588, EC 2.6.1.45). Catalysed by alanine-glyoxylate transaminase / serine-glyoxylate transaminase / serine-pyruvate transaminase: CH63R_12788.
* 2-Phospho-D-glycerate <=> Phosphoenolpyruvate. 2-Phospho-D-glycerate <=> Phosphoenolpyruvate + H2O (R00658, EC 4.2.1.11). Catalysed by enolase 1/2/3: CH63R_01087.
* Acetate <=> Acetyl phosphate. ATP + Acetate <=> ADP + Acetyl phosphate (R00315, EC 2.7.2.1). Catalysed by acetate kinase: CH63R_11845.
* Acetate <=> Acetyl-CoA. ATP + Acetate + CoA <=> AMP + Diphosphate + Acetyl-CoA (R00235, EC 6.2.1.1). Catalysed by acetyl-CoA synthetase: CH63R_10237.
* D-Fructose 6-phosphate => D-Fructose 1,6-bisphosphate. ATP + D-Fructose 6-phosphate <=> ADP + D-Fructose 1,6-bisphosphate (R00756, EC 2.7.1.11). Catalysed by 6-phosphofructokinase 1: CH63R_07580.
* L-Serine => 5,10-Methylenetetrahydromethanopterin. L-Serine + 5,6,7,8-Tetrahydromethanopterin <=> 5,10-Methylenetetrahydromethanopterin + Glycine + H2O (R09099, EC 2.1.2.1). Catalysed by glycine hydroxymethyltransferase: CH63R_01190, CH63R_09442.
* 2-Phospho-D-glycerate <=> 3-Phospho-D-glycerate (R01518, EC 5.4.2.12). Catalysed by 2,3-bisphosphoglycerate-independent phosphoglycerate mutase: CH63R_01359.
* Formate => CO2. Formate + NAD+ <=> H+ + CO2 + NADH (R00519, EC 1.17.1.9). Catalysed by formate dehydrogenase: CH63R_04098.
* Formaldehyde <=> S-(Hydroxymethyl)glutathione. Glutathione + Formaldehyde <=> S-(Hydroxymethyl)glutathione (R06982, EC 4.4.1.22). Catalysed by S-(hydroxymethyl)glutathione synthase: CH63R_05407.
* S-(Hydroxymethyl)glutathione => S-Formylglutathione. S-(Hydroxymethyl)glutathione + NAD+ <=> S-Formylglutathione + NADH + H+ (R06983, EC 1.1.1.284). Catalysed by S-(hydroxymethyl)glutathione dehydrogenase / alcohol dehydrogenase: CH63R_08725.
* S-Formylglutathione => Formate. S-Formylglutathione + H2O <=> Formate + Glutathione (R00527, EC 3.1.2.12). Catalysed by S-formylglutathione hydrolase: CH63R_02768.
* Methanol => Formaldehyde. Methanol + Oxygen <=> Formaldehyde + Hydrogen peroxide (R00608, EC 1.1.3.13). Catalysed by alcohol oxidase: CH63R_13356, CH63R_13520.

Compounds on the reference map, across all species:
CO2; Pyruvate; Acetyl-CoA; Acetate; Oxaloacetate; Glycine; Glyoxylate; Formate; L-Serine; Formaldehyde; Phosphoenolpyruvate; L-Tyrosine; D-Fructose 6-phosphate; Tetrahydrofolate; Glycerone phosphate; D-Glyceraldehyde 3-phosphate; Methanol; 5,10-Methylenetetrahydrofolate; (S)-Malate; Hydroxypyruvate; Glycerone; 3-Phospho-D-glycerate; D-Ribulose 5-phosphate; Methylamine; Acetyl phosphate; D-Xylulose 5-phosphate; CO; D-Glycerate; 2-Oxoadipate; D-Fructose 1,6-bisphosphate; Tyramine; Dimethylamine; Trimethylamine; Sulfoacetaldehyde; 2-Phospho-D-glycerate; Methanofuran; Coenzyme F420; Formylmethanofuran; O-Phospho-L-serine; S-Formylglutathione; N-Methyl-L-glutamate; Reduced coenzyme F420; Trimethylamine N-oxide; 5,6,7,8-Tetrahydromethanopterin; 5-Formyl-5,6,7,8-tetrahydromethanopterin; Methane; 3-Phosphonooxypyruvate; Coenzyme M; 2-(Methylthio)ethanesulfonate; 5,10-Methenyltetrahydromethanopterin; L-Malyl-CoA; 5,10-Methylenetetrahydromethanopterin; 5-Methyl-5,6,7,8-tetrahydromethanopterin; Coenzyme B; 5-Amino-6-(1-D-ribitylamino)uracil; Coenzyme M 7-mercaptoheptanoylthreonine-phosphate heterodisulfide; 3-Sulfopyruvate; D-arabino-Hex-3-ulose 6-phosphate; (2R)-O-Phospho-3-sulfolactate; (2R)-3-Sulfolactate; S-(Hydroxymethyl)glutathione; (R)-(Homo)2-citrate; 2-Oxopimelate; 2-Oxosuberate; 7-Oxoheptanoic acid; 7-Mercaptoheptanoic acid; 7-Mercaptoheptanoylthreonine; (-)-threo-Iso(homo)2-citrate; (R)-(Homo)3-citrate; (-)-threo-Iso(homo)3-citrate; 5-Methyl-H4SPT; Tetrahydrosarcinapterin; Coenzyme F420-3; Coenzyme F420-1; Coenzyme F420-0; 7,8-Didemethyl-8-hydroxy-5-deazariboflavin; (2S)-Lactyl-2-diphospho-5'-guanosine; (2S)-2-Phospholactate; cis-(Homo)2-aconitate; cis-(Homo)3-aconitate; gamma-Glutamyltyramine; (5-Formylfuran-3-yl)methyl phosphate; [5-(Aminomethyl)furan-3-yl]methyl phosphate; [5-(Aminomethyl)furan-3-yl]methyl diphosphate; (4-{4-[2-(gamma-L-Glutamylamino)ethyl]phenoxymethyl}furan-2-yl)methanamine; 5-Amino-5-(4-hydroxybenzyl)-6-(D-ribitylimino)-5,6-dihydrouracil; Dehydro coenzyme F420-0; Enolpyruvoyl-2-diphospho-5'-guanosine

Name of this pathway: Methane metabolism - Colletotrichum higginsianum
KEGG pathway chig00680
Class: Metabolism > Energy metabolism

Methane is metabolized principally by methanotrophs and methanogens in the global carbon cycle. Methanotrophs consume methane as the only source of carbon, while methanogens produce methane as a metabolic byproduct. Methylotrophs, which are microorganisms that can obtain energy for growth by oxidizing one-carbon compounds, such as methanol and methane, are situated between methanotrophs and methanogens. Methanogens can obtain energy for growth by converting a limited number of substrates to methane under anaerobic conditions. Three types of methanogenic pathways are known: CO2 to methane, methanol to methane, and acetate to methane. Methanogens use 2-mercaptoethanesulfonate (CoM; coenzyme M) as the terminal methyl carrier in methanogenesis and have four enzymes for CoM biosynthesis. Coenzyme B-Coenzyme M heterodisulfide reductase (Hdr), requiring for the final reaction steps of methanogenic pathway, is divided into two types: cytoplasmic HdrABC in most methanogens and membrane-bound HdrED in Methanosarcina species. In methanotrophs and methyltrophs methane is oxidized to form formaldehyde, which is at the diverging point for further oxidation to CO2 for energy source and assimilation for biosynthesis. There are three pathways that convert formaldehyde to C2 or C3 compounds: serine pathway, ribulose monophosphate pathway, and xylulose monophosphate pathway. The first two pathways are found in prokaryotes and the third is found in yeast. As a special case of methylotrophs, various amines can be used as carbon sources in trimethylamine metabolism.

Modules complete in this genome:
* Serine biosynthesis, glycerate-3P => serine (M00020)
* Formaldehyde assimilation, xylulose monophosphate pathway (M00344)

Related pathways:
* Glycolysis / Gluconeogenesis; Pentose phosphate pathway; Glycine, serine and threonine metabolism; Lysine biosynthesis; Glyoxylate and dicarboxylate metabolism; Riboflavin metabolism; Folate biosynthesis; Nitrogen metabolism; Sulfur metabolism
